Regulon: Manes.13G143500 targets (part 1 of 2)
Species: Manihot esculenta
Database: PlantRegMap
Method: promoter scan with the factor's binding motif, no further support

Genes with the motif in their promoter (3168):
Manes.01G001800, Manes.01G002300, Manes.01G004200, Manes.01G004400, Manes.01G005000, Manes.01G005200, Manes.01G005900, Manes.01G007100, Manes.01G008700, Manes.01G008900, Manes.01G009200, Manes.01G010400, Manes.01G012800, Manes.01G013200, Manes.01G013300, Manes.01G013500, Manes.01G015200, Manes.01G015400, Manes.01G015700, Manes.01G016000, Manes.01G017000, Manes.01G017100, Manes.01G017400, Manes.01G017900, Manes.01G018000,
Manes.01G018100, Manes.01G019300, Manes.01G019400, Manes.01G019800, Manes.01G020000, Manes.01G022900, Manes.01G025000, Manes.01G025400, Manes.01G025600, Manes.01G026300, Manes.01G028100, Manes.01G028300, Manes.01G028900, Manes.01G029000, Manes.01G029400, Manes.01G029700, Manes.01G030500, Manes.01G031200, Manes.01G031300, Manes.01G031500, Manes.01G031900, Manes.01G033400, Manes.01G034600, Manes.01G036700, Manes.01G037200,
Manes.01G037300, Manes.01G037600, Manes.01G041300, Manes.01G043200, Manes.01G043800, Manes.01G045800, Manes.01G045900, Manes.01G046600, Manes.01G046700, Manes.01G048000, Manes.01G048200, Manes.01G048600, Manes.01G050000, Manes.01G051500, Manes.01G052300, Manes.01G052500, Manes.01G055100, Manes.01G056800, Manes.01G056900, Manes.01G058400, Manes.01G061800, Manes.01G067600, Manes.01G068900, Manes.01G070500, Manes.01G070800,
Manes.01G071000, Manes.01G071100, Manes.01G071400, Manes.01G071500, Manes.01G073400, Manes.01G074600, Manes.01G075800, Manes.01G077000, Manes.01G077300, Manes.01G077500, Manes.01G078500, Manes.01G080600, Manes.01G082800, Manes.01G084500, Manes.01G088400, Manes.01G089600, Manes.01G089800, Manes.01G090900, Manes.01G091400, Manes.01G092900, Manes.01G093100, Manes.01G093400, Manes.01G093500, Manes.01G093800, Manes.01G094500,
Manes.01G095100, Manes.01G097600, Manes.01G099100, Manes.01G099900, Manes.01G100100, Manes.01G102000, Manes.01G103200, Manes.01G103800, Manes.01G107000, Manes.01G109200, Manes.01G109500, Manes.01G111800, Manes.01G113200, Manes.01G114800, Manes.01G116000, Manes.01G116100, Manes.01G116900, Manes.01G121300, Manes.01G121700, Manes.01G121800, Manes.01G122300, Manes.01G122600, Manes.01G123000, Manes.01G124000, Manes.01G124100,
Manes.01G124200, Manes.01G127200, Manes.01G128400, Manes.01G128700, Manes.01G129000, Manes.01G131800, Manes.01G132500, Manes.01G132900, Manes.01G133200, Manes.01G133800, Manes.01G134000, Manes.01G135300, Manes.01G136900, Manes.01G138600, Manes.01G139300, Manes.01G143100, Manes.01G145600, Manes.01G146400, Manes.01G146700, Manes.01G146900, Manes.01G148000, Manes.01G148100, Manes.01G148900, Manes.01G150000, Manes.01G150300,
Manes.01G150900, Manes.01G151700, Manes.01G152100, Manes.01G152900, Manes.01G153300, Manes.01G153400, Manes.01G153800, Manes.01G154200, Manes.01G154700, Manes.01G154900, Manes.01G157300, Manes.01G157900, Manes.01G158900, Manes.01G160500, Manes.01G160700, Manes.01G161100, Manes.01G161500, Manes.01G164000, Manes.01G164100, Manes.01G164200, Manes.01G165800, Manes.01G167200, Manes.01G167300, Manes.01G167900, Manes.01G170800,
Manes.01G171800, Manes.01G172500, Manes.01G172800, Manes.01G173100, Manes.01G173400, Manes.01G176100, Manes.01G177100, Manes.01G177300, Manes.01G177400, Manes.01G177900, Manes.01G178100, Manes.01G181300, Manes.01G182700, Manes.01G184400, Manes.01G185000, Manes.01G185900, Manes.01G187600, Manes.01G187700, Manes.01G189000, Manes.01G189400, Manes.01G192400, Manes.01G192600, Manes.01G195700, Manes.01G196200, Manes.01G196900,
Manes.01G197100, Manes.01G198300, Manes.01G199900, Manes.01G200900, Manes.01G201000, Manes.01G202300, Manes.01G203300, Manes.01G203400, Manes.01G205200, Manes.01G207700, Manes.01G208600, Manes.01G208900, Manes.01G209100, Manes.01G210100, Manes.01G212100, Manes.01G213400, Manes.01G214300, Manes.01G214500, Manes.01G217100, Manes.01G217500, Manes.01G219200, Manes.01G219300, Manes.01G219800, Manes.01G219900, Manes.01G222600,
Manes.01G222900, Manes.01G224100, Manes.01G227000, Manes.01G227500, Manes.01G228300, Manes.01G229100, Manes.01G229200, Manes.01G229300, Manes.01G229400, Manes.01G230100, Manes.01G230500, Manes.01G231600, Manes.01G231900, Manes.01G232000, Manes.01G233000, Manes.01G235700, Manes.01G236200, Manes.01G237400, Manes.01G239500, Manes.01G239800, Manes.01G239900, Manes.01G240200, Manes.01G240700, Manes.01G241400, Manes.01G244200,
Manes.01G244700, Manes.01G246400, Manes.01G246500, Manes.01G247600, Manes.01G247800, Manes.01G248500, Manes.01G248600, Manes.01G250800, Manes.01G250900, Manes.01G251000, Manes.01G251600, Manes.01G252400, Manes.01G253000, Manes.01G253800, Manes.01G254300, Manes.01G254500, Manes.01G256300, Manes.01G257300, Manes.01G258100, Manes.01G258400, Manes.01G259800, Manes.01G260300, Manes.01G260400, Manes.01G260900, Manes.01G261900,
Manes.01G262700, Manes.01G263400, Manes.01G263700, Manes.01G265800, Manes.01G266200, Manes.01G267300, Manes.01G268100, Manes.01G268900, Manes.01G269700, Manes.01G270800, Manes.01G272300, Manes.01G273500, Manes.01G274100, Manes.01G275100, Manes.02G001200, Manes.02G002900, Manes.02G004000, Manes.02G006200, Manes.02G007200, Manes.02G007300, Manes.02G007400, Manes.02G008100, Manes.02G009800, Manes.02G010500, Manes.02G011000,
Manes.02G013800, Manes.02G015200, Manes.02G015400, Manes.02G016000, Manes.02G019600, Manes.02G022200, Manes.02G022300, Manes.02G022500, Manes.02G024800, Manes.02G024900, Manes.02G031700, Manes.02G032100, Manes.02G034800, Manes.02G035400, Manes.02G036100, Manes.02G036200, Manes.02G036400, Manes.02G037000, Manes.02G037200, Manes.02G039100, Manes.02G041700, Manes.02G044100, Manes.02G045100, Manes.02G045300, Manes.02G049200,
Manes.02G050600, Manes.02G051000, Manes.02G052200, Manes.02G052500, Manes.02G052600, Manes.02G056300, Manes.02G057700, Manes.02G057800, Manes.02G058600, Manes.02G059700, Manes.02G060200, Manes.02G060600, Manes.02G062400, Manes.02G063200, Manes.02G064000, Manes.02G065800, Manes.02G067100, Manes.02G067300, Manes.02G069000, Manes.02G069200, Manes.02G070200, Manes.02G070500, Manes.02G071400, Manes.02G071700, Manes.02G073900,
Manes.02G076600, Manes.02G080900, Manes.02G081400, Manes.02G082000, Manes.02G082300, Manes.02G082400, Manes.02G084000, Manes.02G084300, Manes.02G084700, Manes.02G086000, Manes.02G088700, Manes.02G090000, Manes.02G091000, Manes.02G091300, Manes.02G091600, Manes.02G092300, Manes.02G092400, Manes.02G092800, Manes.02G094300, Manes.02G094400, Manes.02G094500, Manes.02G095200, Manes.02G097000, Manes.02G097900, Manes.02G098100,
Manes.02G098200, Manes.02G100600, Manes.02G106200, Manes.02G106300, Manes.02G107800, Manes.02G108500, Manes.02G109000, Manes.02G109500, Manes.02G113000, Manes.02G115300, Manes.02G115900, Manes.02G116100, Manes.02G116200, Manes.02G117600, Manes.02G118300, Manes.02G119000, Manes.02G119800, Manes.02G120300, Manes.02G120700, Manes.02G121100, Manes.02G122000, Manes.02G122200, Manes.02G122400, Manes.02G125300, Manes.02G125700,
Manes.02G125900, Manes.02G126000, Manes.02G127100, Manes.02G127300, Manes.02G128100, Manes.02G128300, Manes.02G130200, Manes.02G130400, Manes.02G131800, Manes.02G134700, Manes.02G136900, Manes.02G138500, Manes.02G140500, Manes.02G141000, Manes.02G141100, Manes.02G141500, Manes.02G144100, Manes.02G144900, Manes.02G145100, Manes.02G145700, Manes.02G146200, Manes.02G146400, Manes.02G146600, Manes.02G147700, Manes.02G148900,
Manes.02G149700, Manes.02G150600, Manes.02G151900, Manes.02G154600, Manes.02G155900, Manes.02G156200, Manes.02G156300, Manes.02G157500, Manes.02G161700, Manes.02G161800, Manes.02G163900, Manes.02G164000, Manes.02G164500, Manes.02G164800, Manes.02G165000, Manes.02G166400, Manes.02G166900, Manes.02G168200, Manes.02G169300, Manes.02G169500, Manes.02G170200, Manes.02G171500, Manes.02G171900, Manes.02G172300, Manes.02G172400,
Manes.02G173600, Manes.02G174300, Manes.02G174400, Manes.02G174600, Manes.02G178300, Manes.02G178600, Manes.02G179800, Manes.02G180300, Manes.02G180900, Manes.02G181600, Manes.02G184100, Manes.02G186800, Manes.02G187600, Manes.02G188300, Manes.02G188600, Manes.02G189100, Manes.02G189500, Manes.02G189600, Manes.02G193600, Manes.02G193700, Manes.02G194400, Manes.02G194700, Manes.02G195800, Manes.02G197000, Manes.02G199800,
Manes.02G200400, Manes.02G201300, Manes.02G203200, Manes.02G204000, Manes.02G205100, Manes.02G207000, Manes.02G207300, Manes.02G207800, Manes.02G208200, Manes.02G209000, Manes.02G209900, Manes.02G211300, Manes.02G212400, Manes.02G213000, Manes.02G213500, Manes.02G214000, Manes.02G214300, Manes.02G216700, Manes.02G219500, Manes.02G220500, Manes.02G222900, Manes.02G223200, Manes.02G223500, Manes.02G226100, Manes.02G226300,
Manes.02G226700, Manes.03G000100, Manes.03G000400, Manes.03G000900, Manes.03G001800, Manes.03G002100, Manes.03G002300, Manes.03G003200, Manes.03G004000, Manes.03G007200, Manes.03G010800, Manes.03G011400, Manes.03G012700, Manes.03G013100, Manes.03G014200, Manes.03G014600, Manes.03G015700, Manes.03G016000, Manes.03G016400, Manes.03G016500, Manes.03G018100, Manes.03G018400, Manes.03G018500, Manes.03G018800, Manes.03G019600,
Manes.03G020000, Manes.03G020200, Manes.03G020800, Manes.03G022600, Manes.03G023000, Manes.03G023200, Manes.03G025100, Manes.03G027000, Manes.03G027300, Manes.03G028400, Manes.03G030200, Manes.03G030400, Manes.03G032000, Manes.03G032800, Manes.03G032900, Manes.03G033800, Manes.03G034000, Manes.03G035900, Manes.03G036000, Manes.03G036200, Manes.03G037400, Manes.03G038000, Manes.03G039700, Manes.03G039800, Manes.03G040200,
Manes.03G040400, Manes.03G040700, Manes.03G040900, Manes.03G042500, Manes.03G042700, Manes.03G043200, Manes.03G043600, Manes.03G044500, Manes.03G049400, Manes.03G050400, Manes.03G051600, Manes.03G051800, Manes.03G052100, Manes.03G052300, Manes.03G052400, Manes.03G053300, Manes.03G053400, Manes.03G053500, Manes.03G055000, Manes.03G055900, Manes.03G056100, Manes.03G057500, Manes.03G059600, Manes.03G061000, Manes.03G062600,
Manes.03G063700, Manes.03G064300, Manes.03G064500, Manes.03G065300, Manes.03G067800, Manes.03G070100, Manes.03G071200, Manes.03G071400, Manes.03G071600, Manes.03G073100, Manes.03G073400, Manes.03G073600, Manes.03G075500, Manes.03G077900, Manes.03G079600, Manes.03G080500, Manes.03G080600, Manes.03G081700, Manes.03G082100, Manes.03G083900, Manes.03G085400, Manes.03G085500, Manes.03G085700, Manes.03G086300, Manes.03G087300,
Manes.03G087800, Manes.03G089100, Manes.03G095300, Manes.03G096200, Manes.03G096800, Manes.03G097400, Manes.03G097900, Manes.03G098400, Manes.03G098900, Manes.03G102800, Manes.03G103500, Manes.03G104800, Manes.03G105100, Manes.03G106400, Manes.03G107400, Manes.03G108200, Manes.03G108300, Manes.03G109800, Manes.03G110800, Manes.03G110900, Manes.03G111700, Manes.03G113100, Manes.03G113900, Manes.03G116100, Manes.03G116600,
Manes.03G116700, Manes.03G117000, Manes.03G117400, Manes.03G117600, Manes.03G117900, Manes.03G120400, Manes.03G121500, Manes.03G123600, Manes.03G124400, Manes.03G124500, Manes.03G129800, Manes.03G130900, Manes.03G131000, Manes.03G131800, Manes.03G132600, Manes.03G132900, Manes.03G133800, Manes.03G134100, Manes.03G134200, Manes.03G134300, Manes.03G135500, Manes.03G136800, Manes.03G139100, Manes.03G139600, Manes.03G139800,
Manes.03G140500, Manes.03G141100, Manes.03G141200, Manes.03G142900, Manes.03G143500, Manes.03G143900, Manes.03G144200, Manes.03G145600, Manes.03G146000, Manes.03G147800, Manes.03G148100, Manes.03G148800, Manes.03G151300, Manes.03G151800, Manes.03G152000, Manes.03G152300, Manes.03G152900, Manes.03G154600, Manes.03G156800, Manes.03G156900, Manes.03G157100, Manes.03G157200, Manes.03G157700, Manes.03G158000, Manes.03G159000,
Manes.03G159300, Manes.03G159500, Manes.03G159600, Manes.03G160200, Manes.03G161900, Manes.03G164500, Manes.03G165200, Manes.03G167700, Manes.03G167800, Manes.03G168200, Manes.03G170300, Manes.03G171000, Manes.03G172700, Manes.03G173500, Manes.03G175100, Manes.03G176000, Manes.03G176400, Manes.03G178000, Manes.03G178800, Manes.03G180000, Manes.03G180300, Manes.03G180400, Manes.03G180800, Manes.03G185400, Manes.03G186100,
Manes.03G187200, Manes.03G187900, Manes.03G189500, Manes.03G190800, Manes.03G191700, Manes.03G192200, Manes.03G194900, Manes.03G196200, Manes.03G197100, Manes.03G197400, Manes.03G201100, Manes.03G202300, Manes.03G202400, Manes.03G202700, Manes.03G203400, Manes.03G204200, Manes.03G205100, Manes.03G206200, Manes.03G206400, Manes.03G207300, Manes.03G208600, Manes.03G208700, Manes.03G210000, Manes.03G211100, Manes.03G211200,
Manes.03G212100, Manes.03G212600, Manes.03G212700, Manes.04G001700, Manes.04G001800, Manes.04G002000, Manes.04G004900, Manes.04G006900, Manes.04G007000, Manes.04G007100, Manes.04G009100, Manes.04G010600, Manes.04G012100, Manes.04G013400, Manes.04G014700, Manes.04G016000, Manes.04G018300, Manes.04G018400, Manes.04G019000, Manes.04G020000, Manes.04G020900, Manes.04G023400, Manes.04G023500, Manes.04G024000, Manes.04G024500,
Manes.04G024600, Manes.04G025000, Manes.04G025400, Manes.04G026500, Manes.04G027000, Manes.04G027800, Manes.04G028700, Manes.04G029600, Manes.04G029800, Manes.04G030700, Manes.04G031100, Manes.04G032300, Manes.04G034700, Manes.04G035800, Manes.04G036400, Manes.04G036500, Manes.04G036600, Manes.04G037200, Manes.04G038200, Manes.04G039700, Manes.04G039800, Manes.04G039900, Manes.04G040000, Manes.04G040600, Manes.04G041700,
Manes.04G041800, Manes.04G043600, Manes.04G043800, Manes.04G044100, Manes.04G047500, Manes.04G047600, Manes.04G048400, Manes.04G049800, Manes.04G051000, Manes.04G052500, Manes.04G055500, Manes.04G055700, Manes.04G056600, Manes.04G056700, Manes.04G059200, Manes.04G060300, Manes.04G061200, Manes.04G065000, Manes.04G065200, Manes.04G067000, Manes.04G068100, Manes.04G068800, Manes.04G071000, Manes.04G072100, Manes.04G072400,
Manes.04G072600, Manes.04G073200, Manes.04G074400, Manes.04G074800, Manes.04G075200, Manes.04G076900, Manes.04G077200, Manes.04G077300, Manes.04G078500, Manes.04G078700, Manes.04G085000, Manes.04G085700, Manes.04G086100, Manes.04G086200, Manes.04G086600, Manes.04G087400, Manes.04G087600, Manes.04G087700, Manes.04G087900, Manes.04G094200, Manes.04G094400, Manes.04G094600, Manes.04G098100, Manes.04G099300, Manes.04G099400,
Manes.04G101000, Manes.04G102100, Manes.04G103500, Manes.04G103900, Manes.04G104200, Manes.04G104800, Manes.04G107000, Manes.04G108800, Manes.04G109800, Manes.04G109900, Manes.04G110600, Manes.04G113400, Manes.04G113700, Manes.04G113800, Manes.04G114900, Manes.04G116700, Manes.04G116800, Manes.04G117000, Manes.04G123800, Manes.04G124800, Manes.04G125800, Manes.04G126600, Manes.04G126700, Manes.04G127900, Manes.04G129000,
Manes.04G129200, Manes.04G130100, Manes.04G130300, Manes.04G135200, Manes.04G136400, Manes.04G137600, Manes.04G138100, Manes.04G140600, Manes.04G142000, Manes.04G142500, Manes.04G142600, Manes.04G144100, Manes.04G144200, Manes.04G146500, Manes.04G146600, Manes.04G146800, Manes.04G147100, Manes.04G148100, Manes.04G150200, Manes.04G152000, Manes.04G154200, Manes.04G154600, Manes.04G155100, Manes.04G157500, Manes.04G157600,
Manes.04G157800, Manes.04G157900, Manes.04G158500, Manes.04G159400, Manes.04G160100, Manes.04G161600, Manes.04G162100, Manes.04G162700, Manes.04G163700, Manes.04G164400, Manes.04G165700, Manes.04G166000, Manes.05G000500, Manes.05G000900, Manes.05G001800, Manes.05G003300, Manes.05G004900, Manes.05G005100, Manes.05G005900, Manes.05G007300, Manes.05G009500, Manes.05G009700, Manes.05G010400, Manes.05G011200, Manes.05G011400,
Manes.05G011800, Manes.05G012600, Manes.05G012800, Manes.05G013400, Manes.05G013900, Manes.05G014300, Manes.05G015000, Manes.05G016600, Manes.05G016900, Manes.05G017500, Manes.05G019300, Manes.05G019500, Manes.05G019600, Manes.05G020200, Manes.05G020500, Manes.05G023800, Manes.05G024100, Manes.05G024300, Manes.05G025000, Manes.05G025100, Manes.05G025800, Manes.05G026300, Manes.05G026500, Manes.05G027000, Manes.05G028400,
Manes.05G030100, Manes.05G030200, Manes.05G031200, Manes.05G031700, Manes.05G033500, Manes.05G033700, Manes.05G034900, Manes.05G037300, Manes.05G038300, Manes.05G038500, Manes.05G040400, Manes.05G042900, Manes.05G044500, Manes.05G044700, Manes.05G045300, Manes.05G045700, Manes.05G048100, Manes.05G049400, Manes.05G049500, Manes.05G050300, Manes.05G052500, Manes.05G052800, Manes.05G053000, Manes.05G053700, Manes.05G053900,
Manes.05G054000, Manes.05G054900, Manes.05G055100, Manes.05G056800, Manes.05G057500, Manes.05G058600, Manes.05G059000, Manes.05G060100, Manes.05G060400, Manes.05G061300, Manes.05G061600, Manes.05G061800, Manes.05G062400, Manes.05G063000, Manes.05G063900, Manes.05G065100, Manes.05G065800, Manes.05G066600, Manes.05G067500, Manes.05G067800, Manes.05G067900, Manes.05G068400, Manes.05G070900, Manes.05G073000, Manes.05G073500,
Manes.05G075600, Manes.05G076400, Manes.05G076700, Manes.05G077300, Manes.05G079200, Manes.05G080000, Manes.05G080400, Manes.05G081200, Manes.05G082200, Manes.05G082400, Manes.05G085400, Manes.05G086300, Manes.05G088000, Manes.05G088700, Manes.05G089500, Manes.05G090300, Manes.05G091600, Manes.05G091700, Manes.05G092400, Manes.05G093200, Manes.05G094200, Manes.05G095300, Manes.05G095900, Manes.05G096500, Manes.05G096600,
Manes.05G100100, Manes.05G101200, Manes.05G103400, Manes.05G103500, Manes.05G104200, Manes.05G105600, Manes.05G107400, Manes.05G108600, Manes.05G109800, Manes.05G110200, Manes.05G110600, Manes.05G112400, Manes.05G113300, Manes.05G113400, Manes.05G114100, Manes.05G114700, Manes.05G116100, Manes.05G116400, Manes.05G116500, Manes.05G117000, Manes.05G118200, Manes.05G118500, Manes.05G120100, Manes.05G120700, Manes.05G124600,
Manes.05G125800, Manes.05G125900, Manes.05G126100, Manes.05G126700, Manes.05G127900, Manes.05G128400, Manes.05G130300, Manes.05G130400, Manes.05G130900, Manes.05G132700, Manes.05G134100, Manes.05G134500, Manes.05G135600, Manes.05G136200, Manes.05G138200, Manes.05G141000, Manes.05G141100, Manes.05G143500, Manes.05G143700, Manes.05G147300, Manes.05G148100, Manes.05G148500, Manes.05G151900, Manes.05G152300, Manes.05G152500,
Manes.05G153100, Manes.05G154300, Manes.05G154900, Manes.05G155700, Manes.05G159400, Manes.05G163100, Manes.05G163400, Manes.05G163500, Manes.05G165400, Manes.05G165900, Manes.05G166300, Manes.05G166600, Manes.05G169500, Manes.05G169600, Manes.05G169900, Manes.05G171000, Manes.05G171700, Manes.05G173700, Manes.05G175800, Manes.05G176700, Manes.05G176900, Manes.05G177400, Manes.05G178200, Manes.05G178300, Manes.05G179600,
Manes.05G179800, Manes.05G180500, Manes.05G181000, Manes.05G183800, Manes.05G184600, Manes.05G185600, Manes.05G186300, Manes.05G186600, Manes.05G189100, Manes.05G190000, Manes.05G190300, Manes.05G191800, Manes.05G196800, Manes.05G197400, Manes.05G198200, Manes.05G200700, Manes.05G202300, Manes.05G203500, Manes.05G203800, Manes.05G204400, Manes.05G205600, Manes.05G206200, Manes.05G207200, Manes.06G000900, Manes.06G001500,
Manes.06G003100, Manes.06G004900, Manes.06G005500, Manes.06G006400, Manes.06G007600, Manes.06G012000, Manes.06G012700, Manes.06G013700, Manes.06G015000, Manes.06G016900, Manes.06G017300, Manes.06G017600, Manes.06G019600, Manes.06G020200, Manes.06G020900, Manes.06G021100, Manes.06G021200, Manes.06G021900, Manes.06G023400, Manes.06G025600, Manes.06G026500, Manes.06G027100, Manes.06G027500, Manes.06G030500, Manes.06G033800,
Manes.06G035100, Manes.06G035600, Manes.06G041600, Manes.06G043100, Manes.06G043800, Manes.06G046100, Manes.06G048200, Manes.06G048600, Manes.06G048700, Manes.06G049200, Manes.06G049500, Manes.06G050800, Manes.06G051100, Manes.06G052400, Manes.06G053300, Manes.06G054100, Manes.06G054600, Manes.06G057300, Manes.06G058000, Manes.06G059100, Manes.06G059200, Manes.06G060200, Manes.06G060400, Manes.06G062100, Manes.06G063200,
Manes.06G064400, Manes.06G064600, Manes.06G067600, Manes.06G067900, Manes.06G068000, Manes.06G068500, Manes.06G068600, Manes.06G068700, Manes.06G071200, Manes.06G071700, Manes.06G071800, Manes.06G072300, Manes.06G072800, Manes.06G073300, Manes.06G073400, Manes.06G073500, Manes.06G073600, Manes.06G074000, Manes.06G078600, Manes.06G080200, Manes.06G081100, Manes.06G082900, Manes.06G084200, Manes.06G085500, Manes.06G088400,
Manes.06G089600, Manes.06G090200, Manes.06G090300, Manes.06G090800, Manes.06G091200, Manes.06G091900, Manes.06G093500, Manes.06G095700, Manes.06G097100, Manes.06G097300, Manes.06G097800, Manes.06G100100, Manes.06G104100, Manes.06G105800, Manes.06G107800, Manes.06G108600, Manes.06G109700, Manes.06G110800, Manes.06G110900, Manes.06G111400, Manes.06G111900, Manes.06G112000, Manes.06G112100, Manes.06G113200, Manes.06G113500,
Manes.06G115500, Manes.06G117100, Manes.06G117900, Manes.06G118500, Manes.06G120900, Manes.06G121500, Manes.06G122000, Manes.06G122300, Manes.06G122600, Manes.06G122900, Manes.06G123000, Manes.06G125800, Manes.06G126400, Manes.06G128000, Manes.06G129400, Manes.06G135000, Manes.06G135600, Manes.06G137700, Manes.06G138100, Manes.06G138300, Manes.06G139300, Manes.06G139400, Manes.06G141400, Manes.06G142200, Manes.06G144900,
Manes.06G145600, Manes.06G146700, Manes.06G146800, Manes.06G147500, Manes.06G148000, Manes.06G148400, Manes.06G149600, Manes.06G151300, Manes.06G151500, Manes.06G152800, Manes.06G152900, Manes.06G154000, Manes.06G155900, Manes.06G156200, Manes.06G156300, Manes.06G157100, Manes.06G159300, Manes.06G159400, Manes.06G160600, Manes.06G161300, Manes.06G162000, Manes.06G163500, Manes.06G163600, Manes.06G164100, Manes.06G164400,
Manes.06G164600, Manes.06G165900, Manes.06G166100, Manes.06G166600, Manes.06G167600, Manes.06G167800, Manes.06G168400, Manes.06G169100, Manes.06G170100, Manes.06G171100, Manes.06G171200, Manes.06G172100, Manes.06G172400, Manes.06G172500, Manes.06G173700, Manes.06G174200, Manes.06G174300, Manes.06G174800, Manes.06G175700, Manes.06G177900, Manes.06G178000, Manes.06G178100, Manes.06G178500, Manes.06G179200, Manes.07G000800,
Manes.07G002600, Manes.07G003900, Manes.07G004500, Manes.07G005400, Manes.07G005800, Manes.07G006200, Manes.07G007100, Manes.07G007500, Manes.07G008400, Manes.07G009100, Manes.07G009200, Manes.07G011800, Manes.07G012400, Manes.07G013300, Manes.07G014000, Manes.07G014100, Manes.07G014500, Manes.07G015300, Manes.07G016400, Manes.07G018200, Manes.07G018400, Manes.07G018600, Manes.07G018900, Manes.07G019000, Manes.07G020700,
Manes.07G021400, Manes.07G023400, Manes.07G024100, Manes.07G025100, Manes.07G025300, Manes.07G027700, Manes.07G030200, Manes.07G031200, Manes.07G032400, Manes.07G032600, Manes.07G032900, Manes.07G033200, Manes.07G033300, Manes.07G033500, Manes.07G033800, Manes.07G034000, Manes.07G034100, Manes.07G035700, Manes.07G038300, Manes.07G040800, Manes.07G042000, Manes.07G042300, Manes.07G043300, Manes.07G043400, Manes.07G045100,
Manes.07G046500, Manes.07G046900, Manes.07G047200, Manes.07G047600, Manes.07G048800, Manes.07G049000, Manes.07G049200, Manes.07G051500, Manes.07G053300, Manes.07G053500, Manes.07G054900, Manes.07G055200, Manes.07G056100, Manes.07G057400, Manes.07G058400, Manes.07G059200, Manes.07G060000, Manes.07G061900, Manes.07G064000, Manes.07G065100, Manes.07G069100, Manes.07G069300, Manes.07G071000, Manes.07G071200, Manes.07G073000,
Manes.07G074600, Manes.07G075300, Manes.07G075500, Manes.07G076000, Manes.07G076800, Manes.07G078200, Manes.07G078700, Manes.07G079300, Manes.07G080000, Manes.07G080500, Manes.07G080900, Manes.07G081400, Manes.07G082700, Manes.07G083700, Manes.07G084600, Manes.07G085500, Manes.07G088000, Manes.07G089900, Manes.07G090300, Manes.07G090900, Manes.07G092000, Manes.07G093400, Manes.07G093900, Manes.07G094100, Manes.07G094400,
Manes.07G095100, Manes.07G097000, Manes.07G098800, Manes.07G099600, Manes.07G100500, Manes.07G101400, Manes.07G102200, Manes.07G103100, Manes.07G104400, Manes.07G108300, Manes.07G111000, Manes.07G112200, Manes.07G113300, Manes.07G113500, Manes.07G114800, Manes.07G114900, Manes.07G118200, Manes.07G120500, Manes.07G121600, Manes.07G122200, Manes.07G123100, Manes.07G125700, Manes.07G126500, Manes.07G128000, Manes.07G128700,
Manes.07G129600, Manes.07G129900, Manes.07G130500, Manes.07G130700, Manes.07G131300, Manes.07G132400, Manes.07G132900, Manes.07G133500, Manes.07G134800, Manes.07G135200, Manes.07G135900, Manes.07G138700, Manes.07G140800, Manes.07G141400, Manes.07G143300, Manes.08G000500, Manes.08G001000, Manes.08G001100, Manes.08G001600, Manes.08G002500, Manes.08G004300, Manes.08G004800, Manes.08G005100, Manes.08G005800, Manes.08G006900,
Manes.08G007900, Manes.08G009800, Manes.08G010000, Manes.08G012900, Manes.08G013300, Manes.08G013700, Manes.08G015400, Manes.08G016000, Manes.08G017900, Manes.08G019800, Manes.08G020000, Manes.08G021300, Manes.08G021400, Manes.08G022500, Manes.08G022600, Manes.08G023800, Manes.08G024400, Manes.08G025900, Manes.08G027500, Manes.08G028600, Manes.08G030000, Manes.08G032200, Manes.08G032700, Manes.08G033000, Manes.08G033200,
Manes.08G035600, Manes.08G036300, Manes.08G038500, Manes.08G040100, Manes.08G040900, Manes.08G043800, Manes.08G044300, Manes.08G044800, Manes.08G047300, Manes.08G049900, Manes.08G051200, Manes.08G051400, Manes.08G051600, Manes.08G051700, Manes.08G053300, Manes.08G053700, Manes.08G054500, Manes.08G055500, Manes.08G055900, Manes.08G056000, Manes.08G058900, Manes.08G059000, Manes.08G059200, Manes.08G059700, Manes.08G059900,
Manes.08G060400, Manes.08G061500, Manes.08G062200, Manes.08G063600, Manes.08G064700, Manes.08G065800, Manes.08G067700, Manes.08G071800, Manes.08G073400, Manes.08G074500, Manes.08G075000, Manes.08G075900, Manes.08G077400, Manes.08G077500, Manes.08G078400, Manes.08G081100, Manes.08G082000, Manes.08G082600, Manes.08G085100, Manes.08G086800, Manes.08G088900, Manes.08G089900, Manes.08G090200, Manes.08G092700, Manes.08G093000,
Manes.08G097100, Manes.08G097200, Manes.08G097500, Manes.08G098500, Manes.08G098600, Manes.08G098900, Manes.08G099800, Manes.08G101800, Manes.08G104700, Manes.08G105000, Manes.08G105100, Manes.08G105600, Manes.08G105700, Manes.08G105800, Manes.08G107600, Manes.08G108400, Manes.08G108600, Manes.08G108800, Manes.08G109000, Manes.08G109300, Manes.08G109400, Manes.08G110700, Manes.08G111300, Manes.08G111600, Manes.08G112500,
Manes.08G113700, Manes.08G114800, Manes.08G115300, Manes.08G117600, Manes.08G117700, Manes.08G118500, Manes.08G120500, Manes.08G123700, Manes.08G124300, Manes.08G124800, Manes.08G125800, Manes.08G127400, Manes.08G129500, Manes.08G132100, Manes.08G133100, Manes.08G133600, Manes.08G134000, Manes.08G134700, Manes.08G135500, Manes.08G135600, Manes.08G136100, Manes.08G138600, Manes.08G138700, Manes.08G140900, Manes.08G141600,
Manes.08G141800, Manes.08G143900, Manes.08G144300, Manes.08G144900, Manes.08G145100, Manes.08G145500, Manes.08G146300, Manes.08G150500, Manes.08G150600, Manes.08G151000, Manes.08G153800, Manes.08G154000, Manes.08G154800, Manes.08G155600, Manes.08G155800, Manes.08G158000, Manes.08G158500, Manes.08G159600, Manes.08G159900, Manes.08G160600, Manes.08G161600, Manes.08G162000, Manes.08G163600, Manes.08G163900, Manes.08G164200,
Manes.08G165600, Manes.08G165800, Manes.08G166100, Manes.08G166500, Manes.08G166600, Manes.08G166900, Manes.08G167100, Manes.08G167200, Manes.08G167300, Manes.08G167700, Manes.08G168100, Manes.08G169700, Manes.08G170100, Manes.08G170400, Manes.08G173500, Manes.08G173800, Manes.09G000400, Manes.09G000700, Manes.09G002000, Manes.09G002200, Manes.09G002900, Manes.09G003700, Manes.09G006000, Manes.09G006600, Manes.09G006700
